One subsystem of EMBL GEMs Granulosicoccus antarcticus IMCC3135, a genome-scale metabolic model of Granulosicoccus antarcticus IMCC3135: 16 reactions and 21 genes.
The model file names no subsystems; reactions are grouped by the subsystem or pathway that their identifiers have in BiGG, VMH, KEGG or MetaCyc, so a group may be only a fragment of its pathway.

reaction | equation | compartment | EC | gene rule | PMID
Alkaline phosphatase  Dihydroneopterin | 2-Amino-4-hydroxy-6-(erythro-1,2,3-trihydroxypropyl)dihydropteridine triphosphate + 3 H2O → Dihydroneopterin + 2 H+ + 3 Phosphate | cytosol | 3.1.3.1 | WP_088920856.1 | -
Dihydrofolate reductase | 7,8-Dihydrofolate + NADP+ ⇌ NADPH + Folate | cytosol | - | WP_088917531.1 | -
Glycolaldehyde dehydrogenase | Glycolaldehyde + H2O + NAD+ → Glycolate + 2 H+ + NADH | cytosol | 1.2.1.21 | WP_088918189.1 or WP_088918498.1 or WP_088918835.1 | -
2-amino-4-hydroxy-6-hydroxymethyldihydropteridine diphosphokinase | ATP + 2 Amino 4 hydroxy 6 hydroxymethyl 7 8 dihydropteridine → AMP + H+ + 2 Amino 4 hydroxy 6 hydroxymethyl 7 8 dihydropteridine diphosphate | cytosol | - | - | -
Dihydropteroate synthase | 4-Aminobenzoate + 2 Amino 4 hydroxy 6 hydroxymethyl 7 8 dihydropteridine diphosphate → Dihydropteroate + Diphosphate | cytosol | 2.5.1.15 | WP_088917622.1 | -
Aminomethyltransferase | 5-Formyltetrahydrofolate + H+ → H2O + 5,10-Methenyltetrahydrofolate | cytosol | 2.1.2.10 | WP_088917104.1 or WP_088920813.1 | -
Methenyltetrahydrofolate cyclohydrolase | H2O + 5,10-Methenyltetrahydrofolate ⇌ 10-Formyltetrahydrofolate + H+ | cytosol | 3.5.4.9 | WP_088916330.1 or WP_088917783.1 | -
Formyltetrahydrofolate deformylase | 10-Formyltetrahydrofolate + H2O → Formate + H+ + 5,6,7,8-Tetrahydrofolate | cytosol | 3.5.1.10 | WP_088919880.1 | -
Formate-tetrahydrofolate ligase | ATP + Formate + 5,6,7,8-Tetrahydrofolate → 10-Formyltetrahydrofolate + ADP + Phosphate | cytosol | 6.3.4.3 | WP_088916330.1 | -
Glycine Cleavage System | Glycine + NAD+ + 5,6,7,8-Tetrahydrofolate → CO2 + 5,10-Methylenetetrahydrofolate + NADH + Ammonium | cytosol | 2.1.2.10 | (WP_088917104.1 and WP_088917491.1 and WP_088917492.1 and WP_088917750.1) or (WP_088917491.1 and WP_088917492.1 and WP_088917750.1 and WP_088921787.1) or (WP_088917491.1 and WP_088917492.1 and WP_088921422.1 and WP_088921787.1) | -
Methylenetetrahydrofolate dehydrogenase (NADP) | 5,10-Methylenetetrahydrofolate + NADP+ ⇌ 5,10-Methenyltetrahydrofolate + NADPH | cytosol | 1.5.1.5 | WP_088917783.1 | -
Tetrahydrofolate aminomethyltransferase | H2O + 5,10-Methenyltetrahydrofolate → 5-Formyltetrahydrofolate + H+ | cytosol | 2.1.2.10 | WP_088917813.1 | -
Methylenetetrahydrofolate dehydrogenase  NAD | 5,10-Methylenetetrahydrofolate + NAD+ → 5,10-Methenyltetrahydrofolate + NADH | cytosol | 1.5.1.15 | WP_088917909.1 | -
5,10-methylenetetrahydrofolate reductase (NADH) | 2 H+ + 5,10-Methylenetetrahydrofolate + NADH → 5-Methyltetrahydrofolate + NAD+ | cytosol | 1.5.1.20 | WP_088919631.1 | -
5,10-methylenetetrahydrofolate reductase (NADH) | H+ + 5,10-Methylenetetrahydrofolate + NADH → 5-Methyltetrahydrofolate + NAD+ | cytosol | 1.5.1.20 | WP_088919631.1 | -
5 10 methylenetetrahydrofolatereductase  NADPH | 2 H+ + 5,10-Methylenetetrahydrofolate + NADPH → 5-Methyltetrahydrofolate + NADP+ | cytosol | 1.5.1.20 | WP_088919631.1 or WP_088920488.1 or WP_088920496.1 | -

Genes: WP_088920856.1, WP_088917531.1, WP_088917622.1, WP_088917104.1, WP_088920813.1, WP_088919880.1, WP_088916330.1, WP_088918189.1, WP_088918498.1, WP_088918835.1, WP_088917491.1, WP_088917492.1, WP_088917750.1, WP_088921787.1, WP_088921422.1, WP_088917783.1, WP_088917909.1, WP_088919631.1, WP_088920488.1, WP_088920496.1, WP_088917813.1

Subsystem: Folate Metabolism